serotonin and melatonin biosynthesis

Organism: Mimulus guttatus
Source: MguttatusCyc enzyme list, placed on PMN pathways by enzyme name (computationally predicted pathway/genome database)

Reaction steps:
1. (6R)-L-erythro-5,6,7,8-tetrahydrobiopterin + L-tryptophan + dioxygen => 5-hydroxy-L-tryptophan + 4a-hydroxy-L-erythro-5,6,7,8-tetrahydrobiopterin (EC 1.14.16.4; TRYPTOPHAN-5-MONOOXYGENASE-RXN)
   no enzyme is linked to this step in the database
2. 5-hydroxy-L-tryptophan + H+ => serotonin + CO2 (EC 4.1.1.28; RXN3DJ-170)
   enzyme: 5-hydroxy-L-tryptophan decarboxylase, encoded by Migut.E01453, Migut.E01678, Migut.E01053
3. acetyl-CoA + serotonin => H+ + coenzyme A + N-acetyl-serotonin (EC 2.3.1.87; RXN3DJ-35528)
   no enzyme is linked to this step in the database
4. S-adenosyl-L-methionine + N-acetyl-serotonin => H+ + S-adenosyl-L-homocysteine + melatonin (EC 2.1.1.4; ACETYLSEROTONIN-O-METHYLTRANSFERASE-RXN)
   no enzyme is linked to this step in the database

Genes (3): Migut.E01453, Migut.E01678, Migut.E01053

Identifier: PWY-6030
Pathway class: Hormone, Neurotransmitter, and Signaling Molecule Biosynthesis
Evidence in the reference record: computational

Summary (from the reference record of this pathway):
Background Serotonin and melatonin are both derived from the amino acid L-tryptophan. Serotonin is a monoamine neurotransmitter found in the CNS and gut. In the CNS, it is causally involved in the regulation of mood, sleep, appetite, memory and learning [PMID 16615082]. Modulation of serotonin at synapses is the modus operandi of several classes of antidepressants. Serotonin in the periphery is expressed in the enterochromaffin cells of the gastrointestinal tract and regulates gut motility. Released from the enterochromaffin cells, it is taken up by platelets and plays a role in primary homeostasis and cell mediated immune responses [PMID 19630576]. Circulating serotonin derived from peripheral tissues is primarily metabolized in the liver to 5-hydroxyindole acetate, which is excreted in the urine, see serotonin degradation. Melatonin is a hormone regulating a number of different physiological functions including sleep induction, circadian rhythm, oxidative stress and immune response [PMID 9674691]. It is synthesized nocturnally in the pineal gland [PMID 20478436]. About this Pathway The biosynthesis of serotonin and melatonin utilize some common reactions starting from L-tryptophan. Tryptophan hydroxylase catalyzes the rate-limiting step of serotonin biosynthesis, the oxidation of L-tryptophan to 5-hydroxy-L-tryptophan [PMID 12379098]. The reaction, which occurs in the presence of molecular oxygen, requires tetrahydrobiopterin as a cofactor. Aromatic L-amino-acid decarboxylase is a pyridoxal 5-phosphate (PLP)-dependent enzyme that catalyzes the decarboxylation of 5-hydroxy-L-tryptophan to the indoleamine serotonin [PMID 1540578]. Serotonin N-acetyltransferase catalyzes the N-acetylation of serotonin to N-acetylserotonin, the rate-limiting step in melatonin synthesis. It is this enzyme which controls the circadian rhythm of melatonin production by the pineal gland. In all vertebrates, enzyme activity is highest at night time and activity decreases very rapidly upon exposure to light [PMID 9238858]. Rhythms in the mammalian pineal gland are set by afferent information derived from the endogenous clock in the hypothalamic suprachiasmatic nucleus (SCN). Acetylserotonin O-methyltransferase is the last enzyme of the melatonin biosynthesis pathway, catalyzing the transfer of a methyl group from S-adenosyl-L-methionine onto N-acetyl-serotonin, to produce melatonin. Melatonin levels are under strong genetic influence and have heterogeneous expression among individuals [PMID 21517957]. Abnormal melatonin synthesis has been reported as a risk factor for a variety of medical conditions, such as diabetes and psychiatric disorders [PMID 18516223].
